A KEGG organism pathway
Organism: Alkalicoccobacillus gibsonii (Prokaryotes > Bacteria > Bacilli > Alkalicoccobacillus)
Genes are placed on KEGG's reference pathway by orthology. The organism may not use every step.

[Reaction sequence 1 (genes listed for only part of it)]
Step 1: D-Galacturonate <=> D-Tagaturonate (R01983, EC 5.3.1.12). Catalysed by glucuronate isomerase: BGM20_00430.
Step 2: D-Tagaturonate => D-Altronate. D-Altronate + NAD+ <=> D-Tagaturonate + NADH + H+ (R02555, EC 1.1.1.58). Catalysed by tagaturonate reductase: BGM20_00470.
Step 3: D-Altronate => 2-Dehydro-3-deoxy-D-gluconate. D-Altronate <=> 2-Dehydro-3-deoxy-D-gluconate + H2O (R01540, EC 4.2.1.7). Catalysed by altronate hydrolase: BGM20_00475.
Step 4: 2-Dehydro-3-deoxy-D-gluconate <=> 2-Dehydro-3-deoxy-6-phospho-D-gluconate. ATP + 2-Dehydro-3-deoxy-D-gluconate <=> ADP + 2-Dehydro-3-deoxy-6-phospho-D-gluconate (R01541, EC 2.7.1.45). Catalysed by 2-dehydro-3-deoxygluconokinase: BGM20_04765.
Step 5: 2-Dehydro-3-deoxy-6-phospho-D-gluconate <=> Pyruvate + D-Glyceraldehyde 3-phosphate. Reaction R05605. No gene is listed for this step.

[Further reactions]
  UDP-glucose <=> UDP-glucuronate. UDP-glucose + H2O + 2 NAD+ <=> UDP-glucuronate + 2 NADH + 2 H+ (R00286, EC 1.1.1.22). Catalysed by UDPglucose 6-dehydrogenase: BGM20_12310, BGM20_09385, BGM20_11925.
  Xylitol <=> D-Xylulose. Xylitol + NAD+ <=> D-Xylulose + NADH + H+ (R01896, EC 1.1.1.14). Catalysed by L-iditol 2-dehydrogenase: BGM20_18225.
  D-Xylulose <=> D-Xylulose 5-phosphate. ATP + D-Xylulose <=> ADP + D-Xylulose 5-phosphate (R01639, EC 2.7.1.17). Catalysed by xylulokinase: BGM20_03320.
  Digalacturonate => D-Galacturonate. Digalacturonate + H2O <=> 2 D-Galacturonate (R07413, EC 3.2.1.67). Catalysed by galacturan 1,4-alpha-galacturonidase: BGM20_18730.
  D-Glucose 1-phosphate => UDP-glucose. UTP + D-Glucose 1-phosphate <=> Diphosphate + UDP-glucose (R00289, EC 2.7.7.9). Catalysed by UTP--glucose-1-phosphate uridylyltransferase: BGM20_03640, BGM20_09380, BGM20_11990.
  D-Glucuronate <=> D-Fructuronate (R01482, EC 5.3.1.12). Catalysed by glucuronate isomerase: BGM20_00430.
  D-Mannonate <=> 2-Dehydro-3-deoxy-D-gluconate. D-Mannonate <=> 2-Dehydro-3-deoxy-D-gluconate + H2O (R05606, EC 4.2.1.8). Catalysed by mannonate dehydratase: BGM20_00450.
  L-Xylulose <=> L-Xylulose 1-phosphate. ATP + L-Xylulose <=> ADP + L-Xylulose 1-phosphate (R01902, EC 2.7.1.5). Catalysed by rhamnulokinase: BGM20_09685.
  2,5-Dioxopentanoate => 2-Oxoglutarate. 2,5-Dioxopentanoate + NAD+ + H2O <=> 2-Oxoglutarate + NADH + H+ (R11768, EC 1.2.1.-). Catalysed by alpha-ketoglutaric semialdehyde dehydrogenase: BGM20_16275.
  D-Xylose <=> D-Xylulose (R01432, EC 5.3.1.5). Catalysed by xylose isomerase: BGM20_03315.
  D-Xylulose <=> D-Lyxose (R01898, EC 5.3.1.15). Catalysed by D-lyxose ketol-isomerase: BGM20_17190.
  Pectate => 4-(4-Deoxy-alpha-D-gluc-4-enuronosyl)-D-galacturonate. Pectate <=> 4-(4-Deoxy-alpha-D-gluc-4-enuronosyl)-D-galacturonate + Pectate (R02361, EC 4.2.2.2). Catalysed by pectate lyase: BGM20_18960; pectate lyase C: BGM20_11605.
  5-Dehydro-4-deoxy-D-glucuronate <=> (4S)-4,6-Dihydroxy-2,5-dioxohexanoate (R04383, EC 5.3.1.17). Catalysed by 4-deoxy-L-threo-5-hexosulose-uronate ketol-isomerase: BGM20_04775.
  2-Dehydro-3-deoxy-D-gluconate <=> (4S)-4,6-Dihydroxy-2,5-dioxohexanoate. 2-Dehydro-3-deoxy-D-gluconate + NAD+ <=> (4S)-4,6-Dihydroxy-2,5-dioxohexanoate + NADH + H+ (R01542, EC 1.1.1.127). Catalysed by 2-dehydro-3-deoxy-D-gluconate 5-dehydrogenase: BGM20_04780.
  D-Ribulose 5-phosphate <=> D-Xylulose 5-phosphate (R01529, EC 5.1.3.1). Catalysed by ribulose-phosphate 3-epimerase: BGM20_02285.
  D-Ribulose <=> D-Ribulose 5-phosphate. ATP + D-Ribulose <=> ADP + D-Ribulose 5-phosphate (R01526, EC 2.7.1.16). Catalysed by L-ribulokinase: BGM20_08340.
  L-Arabinose <=> L-Ribulose (R01761, EC 5.3.1.4). Catalysed by L-arabinose isomerase: BGM20_08345.
  L-Ribulose <=> L-Ribulose 5-phosphate. ATP + L-Ribulose <=> ADP + L-Ribulose 5-phosphate (R02439, EC 2.7.1.16). Catalysed by L-ribulokinase: BGM20_08340.
  L-Ribulose 5-phosphate <=> D-Xylulose 5-phosphate (R05850, EC 5.1.3.4). Catalysed by L-ribulose-5-phosphate 4-epimerase: BGM20_08335.
  D-Ribitol 5-phosphate <=> CDP-ribitol. CTP + D-Ribitol 5-phosphate <=> Diphosphate + CDP-ribitol (R02921, EC 2.7.7.40). Catalysed by D-ribitol-5-phosphate cytidylyltransferase: BGM20_12045.

Name of this pathway: Pentose and glucuronate interconversions - Alkalicoccobacillus gibsonii
KEGG pathway bgi00040
Class: Metabolism > Carbohydrate metabolism
